Clusters of the STRING functional association network
Organism: Nelumbo nucifera

Mixed, incl. Sensing of DNA Double Strand Breaks, and BRCA1-associated: LOC104587223, LOC104592162, LOC104598819, LOC104600707, LOC104602810, LOC104604322, LOC104605836, LOC104609450, LOC104606809, LOC104610819, LOC104612271
Mre11 complex, and PIK-related kinase, FAT: LOC104587223, LOC104592162, LOC104604322, LOC104609450, LOC104612271
DNA topoisomerase, type IA, and DNA unwinding involved in DNA replication: LOC104591653, LOC104592296, LOC104590467, LOC104596846, LOC104597850, LOC104600598, LOC104606378, LOC104606675, LOC104609823, LOC104606067
Mixed, incl. Replication fork reversal, and DNA topoisomerase, type IA, zn finger: LOC104591653, LOC104596846, LOC104597850, LOC104600598, LOC104609823
DNA topoisomerase 3-like, TOPRIM domain, and RQC domain: LOC104592296, LOC104590467, LOC104606378, LOC104606675, LOC104606067
DNA recombinase mediator complex: LOC104594734, LOC104596706, LOC104599148, LOC104602252, LOC104594646
Mismatched DNA binding: LOC104591943, LOC104596123, LOC104595228, LOC104598798, LOC104603050, LOC104606810, LOC104608973, LOC104606160, LOC104608305, LOC104588313, LOC104602754
Mismatch repair complex: LOC104595228, LOC104598798, LOC104603050, LOC104606810, LOC104606160, LOC104608305
Lagging Strand Synthesis, and DNA synthesis involved in DNA repair: LOC104586557, LOC104586917, LOC104587586, LOC104588747, LOC104590383, LOC104585833, LOC104586550, LOC104590928, LOC104591273, LOC104587551, LOC104588877, LOC104593900, LOC104594411, LOC104593010, LOC104592848, LOC104592955, LOC104594810, LOC104598984, LOC104597838, LOC104599742, LOC104597031, LOC104601182, LOC104601411, LOC104601594, LOC104604159, LOC104601367, LOC104606569, LOC104605803, LOC104608746, LOC104610120, LOC104610356, LOC104610328, LOC104606696, LOC104608120, LOC104611035, LOC104612691, LOC104609717, LOC104610411, LOC104612731, LOC109114289, LOC104591567, LOC104603861, LOC104611687, LOC104609641
Mixed, incl. Polymerase switching, and Ctf18 RFC-like complex: LOC104586557, LOC104586917, LOC104588747, LOC104585833, LOC104590928, LOC104591273, LOC104587551, LOC104588877, LOC104593900, LOC104594411, LOC104593010, LOC104592848, LOC104592955, LOC104594810, LOC104598984, LOC104597838, LOC104601182, LOC104601411, LOC104604159, LOC104601367, LOC104606569, LOC104605803, LOC104608746, LOC104610120, LOC104610356, LOC104611035, LOC104612691, LOC104610411, LOC104612731, LOC109114289, LOC104591567, LOC104603861, LOC104609641
DNA replication factor C complex, and Ctf18 RFC-like complex: LOC104586557, LOC104585833, LOC104590928, LOC104591273, LOC104587551, LOC104593900, LOC104594411, LOC104593010, LOC104594810, LOC104598984, LOC104601411, LOC104604159, LOC104605803, LOC104610120, LOC104610356, LOC104612731, LOC104591567, LOC104603861
DNA replication factor C complex, and Checkpoint clamp complex: LOC104586557, LOC104590928, LOC104587551, LOC104593900, LOC104598984, LOC104604159, LOC104605803, LOC104610120, LOC104612731, LOC104603861
Replication factor C, C-terminal, and Checkpoint protein Rad17/Rad24: LOC104587551, LOC104604159, LOC104610120, LOC104612731, LOC104603861
Ctf18 RFC-like complex, and DNA polymerase III, gamma subunit, domain III: LOC104585833, LOC104591273, LOC104594411, LOC104594810, LOC104610356
DNA replication initiation, and Removal of the Flap Intermediate: LOC104586917, LOC104588747, LOC104588877, LOC104592848, LOC104592955, LOC104597838, LOC104601182, LOC104601367, LOC104606569, LOC104608746, LOC104611035, LOC104612691, LOC104610411, LOC109114289, LOC104609641
DNA replication initiation: LOC104586917, LOC104588747, LOC104592848, LOC104592955, LOC104601367, LOC104606569, LOC104611035
DNA synthesis involved in DNA repair, and Delta DNA polymerase complex: LOC104587586, LOC104590383, LOC104586550, LOC104599742, LOC104597031, LOC104601594, LOC104610328, LOC104606696, LOC104608120, LOC104609717, LOC104611687
Translesion synthesis: LOC104587586, LOC104599742, LOC104597031, LOC104608120, LOC104611687
Base excision repair, and Non-homologous end-joining: LOC104585594, LOC104587452, LOC104587736, LOC104592285, LOC104591586, LOC104593368, LOC104591070, LOC104592214, LOC104592513, LOC104593444, LOC104593879, LOC104598925, LOC104604553, LOC104602697, LOC104605795, LOC104608893, LOC104608977, LOC104607697, LOC104609073, LOC104610063, LOC104611834, LOC104612200, LOC109114059, LOC104596893, LOC109114696, LOC104605552, LOC104607940, LOC104612406
Double-strand break repair via nonhomologous end joining, and POLB-Dependent Long Patch Base Excision Repair: LOC104585594, LOC104587736, LOC104592285, LOC104591070, LOC104593444, LOC104598925, LOC104604553, LOC104602697, LOC104608977, LOC104607697, LOC104609073, LOC104610063, LOC104611834, LOC104612200, LOC109114059, LOC109114696, LOC104607940, LOC104612406
Double-strand break repair via nonhomologous end joining, and Zinc finger, PARP-type: LOC104587736, LOC104592285, LOC104591070, LOC104593444, LOC104602697, LOC104608977, LOC104609073, LOC104611834, LOC109114696, LOC104607940, LOC104612406
Non-homologous end-joining, and Response to bleomycin: LOC104587736, LOC104591070, LOC104608977, LOC104609073, LOC104611834, LOC104612406
Double-stranded DNA exodeoxyribonuclease activity, and Displacement of DNA glycosylase by APEX1: LOC104587452, LOC104591586, LOC104593368, LOC104605795, LOC104608893, LOC104605552
Activation of the pre-replicative complex, and GINS complex: LOC104585945, LOC104587975, LOC104589054, LOC104590289, LOC104591646, LOC104586850, LOC104586869, LOC104587514, LOC104593609, LOC104594522, LOC104594043, LOC104594747, LOC104594707, LOC104591913, LOC104592490, LOC104593791, LOC104600273, LOC104599804, LOC104597636, LOC104597419, LOC104601234, LOC104598745, LOC104603622, LOC104605084, LOC104605513, LOC104604326, LOC104610589, LOC104610626, LOC104611518, LOC104609927, LOC104610038, LOC104612476, LOC104612888, LOC104613334, LOC104595036, LOC104600191, LOC104612889
Activation of the pre-replicative complex, and GINS complex: LOC104585945, LOC104587975, LOC104589054, LOC104590289, LOC104591646, LOC104586850, LOC104586869, LOC104593609, LOC104594043, LOC104594747, LOC104594707, LOC104591913, LOC104592490, LOC104600273, LOC104599804, LOC104597636, LOC104597419, LOC104601234, LOC104598745, LOC104603622, LOC104605084, LOC104605513, LOC104604326, LOC104610589, LOC104610626, LOC104611518, LOC104609927, LOC104610038, LOC104612476, LOC104613334, LOC104595036, LOC104600191
Activation of the pre-replicative complex: LOC104585945, LOC104587975, LOC104589054, LOC104590289, LOC104591646, LOC104586850, LOC104593609, LOC104594747, LOC104594707, LOC104591913, LOC104599804, LOC104597419, LOC104601234, LOC104603622, LOC104605084, LOC104605513, LOC104604326, LOC104610589, LOC104610626, LOC104611518, LOC104609927, LOC104610038, LOC104613334
MCM domain, and DNA replication origin binding: LOC104585945, LOC104589054, LOC104591646, LOC104593609, LOC104594747, LOC104601234, LOC104603622, LOC104605084, LOC104605513, LOC104604326
MCM domain: LOC104585945, LOC104589054, LOC104594747, LOC104605084, LOC104605513
Origin recognition complex: LOC104590289, LOC104586850, LOC104597419, LOC104610589, LOC104610626
GINS complex, and Replication fork arrest: LOC104586869, LOC104594043, LOC104592490, LOC104600273, LOC104597636, LOC104598745, LOC104595036
DNA replication factor A complex, and Mismatch repair: LOC104587192, LOC104588800, LOC104596361, LOC104597938, LOC104600508
DNA recombination and repair protein RecA, monomer-monomer interface, and Reproduction: LOC104588223, LOC104592701, LOC104598345, LOC104600454, LOC104601666, LOC104606617, LOC104607984, LOC104613233, LOC104612174, LOC104593272, LOC104600220
Strand invasion, and Type IIB DNA topoisomerase: LOC104588223, LOC104600454, LOC104601666, LOC104606617, LOC104613233, LOC104600220
Protein of unknown function DUF3339, and Fanconi Anemia Pathway: LOC104585657, LOC104589128, LOC104590503, LOC104591752, LOC104591753, LOC104588139, LOC104592857, LOC104592052, LOC104593798, LOC104593293, LOC104592856, LOC104594017, LOC104594604, LOC104591754, LOC104591755, LOC104592859, LOC104596614, LOC104598157, LOC104598380, LOC104599296, LOC104598909, LOC104598309, LOC104598858, LOC104598663, LOC104602467, LOC104604842, LOC104604986, LOC104602050, LOC104606295, LOC104607495, LOC104605148, LOC104610895, LOC104609822, LOC104608879
Fanconi Anemia Pathway, and Protein of unknown function DUF3339: LOC104589128, LOC104590503, LOC104591752, LOC104591753, LOC104592857, LOC104592052, LOC104593798, LOC104594017, LOC104594604, LOC104591754, LOC104591755, LOC104592859, LOC104596614, LOC104598380, LOC104599296, LOC104598909, LOC104598309, LOC104598858, LOC104598663, LOC104602467, LOC104604842, LOC104604986, LOC104606295, LOC104607495, LOC104605148, LOC104610895, LOC104609822, LOC104608879
Fanconi Anemia Pathway, and Protein of unknown function DUF3339: LOC104589128, LOC104590503, LOC104591753, LOC104592052, LOC104593798, LOC104594017, LOC104594604, LOC104591754, LOC104592859, LOC104596614, LOC104598380, LOC104599296, LOC104598909, LOC104598309, LOC104598663, LOC104602467, LOC104604842, LOC104606295, LOC104605148, LOC104610895, LOC104609822, LOC104608879
Fanconi Anemia Pathway, and ERCC4 domain: LOC104589128, LOC104590503, LOC104592052, LOC104593798, LOC104594017, LOC104594604, LOC104596614, LOC104599296, LOC104598909, LOC104598309, LOC104598663, LOC104602467, LOC104604842, LOC104606295, LOC104610895, LOC104609822, LOC104608879
Fanconi Anemia Pathway: LOC104589128, LOC104590503, LOC104593798, LOC104594017, LOC104594604, LOC104599296, LOC104598909, LOC104598663, LOC104602467, LOC104606295, LOC104609822, LOC104608879
Mixed, incl. Restriction endonuclease type II-like, and Fanconi anaemia protein FancD2 nuclease: LOC104589128, LOC104590503, LOC104594017, LOC104599296, LOC104598909, LOC104609822, LOC104608879
dGTPase activity, and Three-prime repair exonuclease 1/2: LOC104588980, LOC104590083, LOC104587186, LOC104593223, LOC104611795
